Organism: Actinacidiphila reveromycinica. Proteins placed by automatic annotation (unreviewed entries).

Sub-pathway: sn-glycerol 3-phosphate from glycerol
Step 1 of 1: glycerol kinase (EC 2.7.1.30). Genes: glpK (RVR_5237, A0A7U3UUB6), glpK (RVR_1357, A0A7U3VM38)
  glycerol + ATP = sn-glycerol 3-phosphate + ADP + H(+) [RHEA:21644]

Pathway: glycerol degradation via glycerol kinase pathway (polyol metabolism) in Actinacidiphila reveromycinica.
